Pathway: alpha-Linolenic acid metabolism - Marinobacterium aestuarii
KEGG pathway mars00592
Organism: Marinobacterium aestuarii (Prokaryotes > Bacteria > other Gammaproteobacteria > Marinobacterium)
The steps and any description are KEGG's general ones. This genome's genes are matched to them by orthology.
Class: Metabolism > Lipid metabolism

Reactions:
3-Oxo-OPC8-CoA => OPC6-CoA. OPC6-CoA + Acetyl-CoA <=> CoA + 3-Oxo-OPC8-CoA (R07891, EC 2.3.1.16). Catalysed by acetyl-CoA acyltransferase: A8C75_19260, fadA (A8C75_18700).
3-Oxo-OPC6-CoA => OPC4-CoA. OPC4-CoA + Acetyl-CoA <=> CoA + 3-Oxo-OPC6-CoA (R07895, EC 2.3.1.16). Catalysed by acetyl-CoA acyltransferase: A8C75_19260, fadA.
3-Oxo-OPC4-CoA => (+)-7-Isojasmonic acid CoA. (+)-7-Isojasmonic acid CoA + Acetyl-CoA <=> CoA + 3-Oxo-OPC4-CoA (R07899, EC 2.3.1.16). Catalysed by acetyl-CoA acyltransferase: A8C75_19260, fadA.
